A KEGG organism pathway
Organism: Marinomonas mediterranea (Prokaryotes > Bacteria > other Gammaproteobacteria > Marinomonas)
Genes are placed on KEGG's reference pathway by orthology. The organism may not use every step.

Reaction sequence 1
1) Oxaloacetate => Phosphoenolpyruvate. ATP + Oxaloacetate <=> ADP + Phosphoenolpyruvate + CO2 (R00341, EC 4.1.1.49). Catalysed by phosphoenolpyruvate carboxykinase (ATP): Marme_3304.
2) Phosphoenolpyruvate <=> 2-Phospho-D-glycerate. 2-Phospho-D-glycerate <=> Phosphoenolpyruvate + H2O (R00658, EC 4.2.1.11). Catalysed by enolase 1/2/3: Marme_1175.
3) 2-Phospho-D-glycerate <=> 3-Phospho-D-glycerate (R01518, EC 5.4.2.11, 5.4.2.12). Catalysed by 2,3-bisphosphoglycerate-dependent phosphoglycerate mutase: Marme_1387; 2,3-bisphosphoglycerate-independent phosphoglycerate mutase: Marme_3540.
4) 3-Phospho-D-glycerate <=> 3-Phospho-D-glyceroyl phosphate. ATP + 3-Phospho-D-glycerate <=> ADP + 3-Phospho-D-glyceroyl phosphate (R01512, EC 2.7.2.3). Catalysed by phosphoglycerate kinase: Marme_4013.
5) 3-Phospho-D-glyceroyl phosphate <=> D-Glyceraldehyde 3-phosphate. D-Glyceraldehyde 3-phosphate + Orthophosphate + NAD+ <=> 3-Phospho-D-glyceroyl phosphate + NADH + H+ (R01061, EC 1.2.1.12). Catalysed by glyceraldehyde 3-phosphate dehydrogenase (phosphorylating): Marme_0573, Marme_3417.
6) D-Glyceraldehyde 3-phosphate <=> Glycerone phosphate (R01015, EC 5.3.1.1). Catalysed by triosephosphate isomerase (TIM): Marme_0975.
7) Glycerone phosphate + D-Glyceraldehyde 3-phosphate <=> D-Fructose 1,6-bisphosphate. D-Fructose 1,6-bisphosphate <=> Glycerone phosphate + D-Glyceraldehyde 3-phosphate (R01068, EC 4.1.2.13). Catalysed by fructose-bisphosphate aldolase, class II: Marme_2134, Marme_4012.
8) D-Fructose 1,6-bisphosphate => D-Fructose 6-phosphate. D-Fructose 1,6-bisphosphate + H2O <=> D-Fructose 6-phosphate + Orthophosphate (R00762, EC 3.1.3.11). Catalysed by fructose-1,6-bisphosphatase I: Marme_3753.

Reaction sequence 2
1) Pyruvate + Thiamin diphosphate => 2-(alpha-Hydroxyethyl)thiamine diphosphate. Pyruvate + Thiamin diphosphate <=> 2-(alpha-Hydroxyethyl)thiamine diphosphate + CO2 (R00014, EC 1.2.4.1). Catalysed by pyruvate dehydrogenase E1 component: Marme_2041.
2) 2-(alpha-Hydroxyethyl)thiamine diphosphate + Enzyme N6-(lipoyl)lysine <=> [Dihydrolipoyllysine-residue acetyltransferase] S-acetyldihydrolipoyllysine + Thiamin diphosphate (R03270, EC 1.2.4.1). Catalysed by pyruvate dehydrogenase E1 component: Marme_2041.
3) [Dihydrolipoyllysine-residue acetyltransferase] S-acetyldihydrolipoyllysine <=> Acetyl-CoA + Enzyme N6-(dihydrolipoyl)lysine. Acetyl-CoA + Enzyme N6-(dihydrolipoyl)lysine <=> CoA + [Dihydrolipoyllysine-residue acetyltransferase] S-acetyldihydrolipoyllysine (R02569, EC 2.3.1.12). Catalysed by pyruvate dehydrogenase E2 component (dihydrolipoyllysine-residue acetyltransferase): Marme_2042.
  Alternative to steps 1-3: Pyruvate => Acetyl-CoA. Pyruvate + CoA + NAD+ <=> Acetyl-CoA + CO2 + NADH + H+ (R00209, EC 1.2.1.104). Catalysed by pyruvate dehydrogenase E1 component: Marme_2041; dihydrolipoyl dehydrogenase: Marme_0067, Marme_1515; pyruvate dehydrogenase E2 component (dihydrolipoyllysine-residue acetyltransferase): Marme_2042.
4) Enzyme N6-(dihydrolipoyl)lysine <=> Enzyme N6-(lipoyl)lysine. Enzyme N6-(dihydrolipoyl)lysine + NAD+ <=> Enzyme N6-(lipoyl)lysine + NADH + H+ (R07618, EC 1.8.1.4). Catalysed by dihydrolipoyl dehydrogenase: Marme_0067, Marme_1515.

Reaction sequence 3 (genes listed for only part of it)
1) alpha-D-Glucose => alpha-D-Glucose 6-phosphate. ATP + alpha-D-Glucose <=> ADP + alpha-D-Glucose 6-phosphate (R01786, EC 2.7.1.2). Catalysed by glucokinase: Marme_1040.
2) alpha-D-Glucose 6-phosphate <=> D-Fructose 6-phosphate (R13199, EC 5.3.1.9). Catalysed by glucose-6-phosphate isomerase: Marme_3611.
3) D-Fructose 6-phosphate => D-Fructose 1,6-bisphosphate. Reaction R00756 or R05805. No gene is listed for this step.
4) D-Fructose 1,6-bisphosphate <=> Glycerone phosphate + D-Glyceraldehyde 3-phosphate. Reaction R01068 (Marme_2134, Marme_4012), as in step 7 of reaction sequence 1.
5) Glycerone phosphate <=> D-Glyceraldehyde 3-phosphate. Reaction R01015 (Marme_0975), as in step 6 of reaction sequence 1.
6) D-Glyceraldehyde 3-phosphate <=> 3-Phospho-D-glyceroyl phosphate. Reaction R01061 (Marme_0573, Marme_3417), as in step 5 of reaction sequence 1.
7) 3-Phospho-D-glyceroyl phosphate <=> 3-Phospho-D-glycerate. Reaction R01512 (Marme_4013), as in step 4 of reaction sequence 1.
8) 3-Phospho-D-glycerate <=> 2-Phospho-D-glycerate. Reaction R01518 (Marme_1387, Marme_3540), as in step 3 of reaction sequence 1.
9) 2-Phospho-D-glycerate <=> Phosphoenolpyruvate. Reaction R00658 (Marme_1175), as in step 2 of reaction sequence 1.
10) Phosphoenolpyruvate => Pyruvate. ATP + Pyruvate <=> ADP + Phosphoenolpyruvate (R00200, EC 2.7.1.40). Catalysed by pyruvate kinase: Marme_3418.

Further reactions
  beta-D-Glucose => beta-D-Glucose 6-phosphate. ATP + beta-D-Glucose <=> ADP + beta-D-Glucose 6-phosphate (R01600, EC 2.7.1.2). Catalysed by glucokinase: Marme_1040.
  alpha-D-Glucose 6-phosphate <=> beta-D-Glucose 6-phosphate (R02739, EC 5.1.3.15, 5.3.1.9). Catalysed by glucose-6-phosphate 1-epimerase: Marme_3649; glucose-6-phosphate isomerase: Marme_3611.
  alpha-D-Glucose 6-phosphate <=> beta-D-Fructose 6-phosphate (R02740, EC 5.3.1.9). Catalysed by glucose-6-phosphate isomerase: Marme_3611.
  Pyruvate <=> Phosphoenolpyruvate. ATP + Pyruvate + H2O <=> AMP + Phosphoenolpyruvate + Orthophosphate (R00199, EC 2.7.9.2). Catalysed by pyruvate, water dikinase: Marme_3167.
  Acetate => Acetyl-CoA. ATP + Acetate + CoA <=> AMP + Diphosphate + Acetyl-CoA (R00235, EC 6.2.1.1). Catalysed by acetyl-CoA synthetase: Marme_3118.
  Acetaldehyde <=> Acetate. Acetaldehyde + NAD+ + H2O <=> Acetate + NADH + H+ (R00710, EC 1.2.1.3). Catalysed by aldehyde dehydrogenase (NAD+): Marme_2465, Marme_0939.
  Acetaldehyde <=> Acetate. Acetaldehyde + NADP+ + H2O <=> Acetate + NADPH + H+ (R00711, EC 1.2.1.-). Catalysed by aldehyde dehydrogenase: Marme_1320.
  Ethanol <=> Acetaldehyde. Ethanol + NAD+ <=> Acetaldehyde + NADH + H+ (R00754, EC 1.1.1.1). Catalysed by alcohol dehydrogenase: Marme_3462; S-(hydroxymethyl)glutathione dehydrogenase / alcohol dehydrogenase: Marme_3396; alcohol dehydrogenase, propanol-preferring: Marme_1200.
  D-Glucose 1-phosphate => alpha-D-Glucose. D-Glucose 1-phosphate + H2O <=> alpha-D-Glucose + Orthophosphate (R00947, EC 3.1.3.10). Catalysed by glucose-1-phosphatase: Marme_3119.
  D-Glucose 1-phosphate <=> alpha-D-Glucose 6-phosphate (R00959, EC 5.4.2.2). Catalysed by phosphoglucomutase: Marme_2045.

Compounds on the reference map, across all species
Pyruvate; Acetyl-CoA; D-Glucose; Acetate; Oxaloacetate; Thiamin diphosphate; Phosphoenolpyruvate; Acetaldehyde; D-Fructose 6-phosphate; D-Glucose 1-phosphate; Glycerone phosphate; D-Glyceraldehyde 3-phosphate; (S)-Lactate; 3-Phospho-D-glycerate; beta-D-Glucose; 3-Phospho-D-glyceroyl phosphate; alpha-D-Glucose; D-Fructose 1,6-bisphosphate; Ethanol; 2-Phospho-D-glycerate; alpha-D-Glucose 6-phosphate; 2,3-Bisphospho-D-glycerate; beta-D-Glucose 6-phosphate; Salicin; 2-(alpha-Hydroxyethyl)thiamine diphosphate; Arbutin; Arbutin 6-phosphate; Salicin 6-phosphate; Enzyme N6-(lipoyl)lysine; Enzyme N6-(dihydrolipoyl)lysine; [Dihydrolipoyllysine-residue acetyltransferase] S-acetyldihydrolipoyllysine

The pathway described above: Glycolysis / Gluconeogenesis - Marinomonas mediterranea
KEGG pathway mme00010
Class: Metabolism > Carbohydrate metabolism

Glycolysis is the process of converting glucose into pyruvate and generating small amounts of ATP (energy) and NADH (reducing power). It is a central pathway that produces important precursor metabolites: six-carbon compounds of glucose-6P and fructose-6P and three-carbon compounds of glycerone-P, glyceraldehyde-3P, glycerate-3P, phosphoenolpyruvate, and pyruvate. Acetyl-CoA, another important precursor metabolite, is produced by oxidative decarboxylation of pyruvate. When the enzyme genes of this pathway are examined in completely sequenced genomes, the reaction steps of three-carbon compounds from glycerone-P to pyruvate form a conserved core module, which is found in almost all organisms and which sometimes contains operon structures in bacterial genomes. Gluconeogenesis is a synthesis pathway of glucose from noncarbohydrate precursors. It is essentially a reversal of glycolysis with minor variations of alternative paths.

Modules complete in this genome
  Glycolysis, core module involving three-carbon compounds (M00002)
  Gluconeogenesis, oxaloacetate => fructose-6P (M00003)
  Pyruvate oxidation, pyruvate => acetyl-CoA (M00307)

Related pathways
  Citrate cycle (TCA cycle); Pentose phosphate pathway; Starch and sucrose metabolism; Pyruvate metabolism; Propanoate metabolism; Carbon fixation by Calvin cycle
